Organism: Streptococcus viridans. Proteins placed by automatic annotation (unreviewed entries).

Member: purine-nucleoside phosphorylase (EC 2.4.2.1). Genes: punA (NCTC3166_00944, A0A447Z4D2)
  a purine 2'-deoxy-D-ribonucleoside + phosphate = a purine nucleobase + 2-deoxy-alpha-D-ribose 1-phosphate [RHEA:36431]

Pathway: purine nucleoside salvage (purine metabolism) in Streptococcus viridans.
